Organism: Lotus japonicus
Source: MapMan bin assignment (MapMan store resource 543)

Component (1):
lotjagi3g1v0542300

Component Tim9 (2):
lotjagi2g1v0373500, lotjagi3g1v0224800

Component Tim13 (1):
lotjagi6g1v0032200

MapMan bin: Protein translocation > mitochondrion > inner mitochondrion membrane TIM22 insertion system
Identifier: 23.2.4
Parent bin: Protein translocation > mitochondrion
Child terms with annotated genes: Protein translocation > mitochondrion > inner mitochondrion membrane TIM22 insertion system > component Tim22 (1); Protein translocation > mitochondrion > inner mitochondrion membrane TIM22 insertion system > component Tim9 (2); Protein translocation > mitochondrion > inner mitochondrion membrane TIM22 insertion system > component Tim13 (1)
